L-arabinan degradation in Pseudopedobacter saltans DSM 12145

Class: Glycan metabolism. Proteins placed by automatic annotation (unreviewed entries).

Other members. Genes: Pedsa_3062 (F0SA37)
